# Folate transport and metabolism - Fructilactobacillus carniphilus
KEGG pathway fcp04981
Organism: Fructilactobacillus carniphilus (Prokaryotes > Bacteria > Bacilli > Fructilactobacillus)
Genes are placed on KEGG's reference pathway by orthology. The organism may not use every step.
Only part of this genome's gene assignments is listed here.
Class: Organismal Systems > Digestive system

[Genes]
* mmuM (M3M37_04400): homocysteine S-methyltransferase [K00547; EC 2.1.1.10]
